L-leucine biosynthesis in Antarcticibacterium arcticum

Class: Amino-acid biosynthesis. Proteins placed by automatic annotation (unreviewed entries).

Sub-pathway: L-leucine from 3-methyl-2-oxobutanoate
Step 2 of 4: 3-isopropylmalate dehydratase (EC 4.2.1.33). Genes: leuC (FK178_01470, A0A5B8YI05), leuD (FK178_01465, A0A5B8YJA7)
  (2R,3S)-3-isopropylmalate = (2S)-2-isopropylmalate [RHEA:32287]
Step 3 of 4: 3-isopropylmalate dehydrogenase (EC 1.1.1.85). Genes: leuB (FK178_01460, A0A5B8YEY6)
  (2R,3S)-3-isopropylmalate + NAD(+) = 4-methyl-2-oxopentanoate + CO2 + NADH [RHEA:32271]
